Nutrient uptake > nitrogen assimilation > nitrate assimilation > nitrite reductase
Petunia axillaris, MapMan bin assignment (PLAZA 5.0)

Identifier: 25.1.3.2
Parent bin: Nutrient uptake > nitrogen assimilation > nitrate assimilation

Genes assigned to this bin (2):
- Peaxi162Scf00003g01630
- Peaxi162Scf00016g01734
